DTTP biosynthesis in Halorientalis pallida

Class: Pyrimidine metabolism. Proteins placed by automatic annotation (unreviewed entries).

Member: thymidylate synthase (FAD) (EC 2.1.1.148). Genes: thyX (EAF64_10745, A0A498L0Y6)
  dUMP + (6R)-5,10-methylene-5,6,7,8-tetrahydrofolate + NADPH + H(+) = dTMP + (6S)-5,6,7,8-tetrahydrofolate + NADP(+) [RHEA:29043]
